Organism: Priestia megaterium QM B1551. Proteins placed by automatic annotation (unreviewed entries).

Sub-pathway: sulfite from sulfate
Step 1 of 3: sulfate adenylyltransferase (EC 2.7.7.4). Genes: sat (BMQ_4930, D5DUM0)
  sulfate + ATP + H(+) = adenosine 5'-phosphosulfate + diphosphate [RHEA:18133]
Step 2 of 3: adenylyl-sulfate kinase (EC 2.7.1.25). Genes: cysC (BMQ_4929, D5DUL9)
  adenosine 5'-phosphosulfate + ATP = 3'-phosphoadenylyl sulfate + ADP + H(+) [RHEA:24152]

Sub-pathway: hydrogen sulfide from sulfite (NADPH route)
Step 1 of 1: assimilatory sulfite reductase (NADPH) (EC 1.8.1.2). Genes: cysI (BMQ_3096, D5DX54)
  hydrogen sulfide + 3 NADP(+) + 3 H2O = sulfite + 3 NADPH + 4 H(+) [RHEA:13801]

Pathway: hydrogen sulfide biosynthesis (sulfur metabolism) in Priestia megaterium QM B1551.
